Organism: Thermophilibacter immobilis. Proteins placed by automatic annotation (unreviewed entries).

Sub-pathway: CoA from (R)-pantothenate
Step 1 of 5: pantothenate kinase (EC 2.7.1.33). Genes: coaX (INP52_00580, A0A7S7M8L7), coaX (INP52_01155, A0A7S7RUR7)
  (R)-pantothenate + ATP = (R)-4'-phosphopantothenate + ADP + H(+) [RHEA:16373]
Step 3 of 5: phosphopantothenoylcysteine decarboxylase (EC 4.1.1.36); phosphopantothenate--cysteine ligase (CTP) (EC 6.3.2.5). Genes: coaBC (INP52_05120, A0A7S7M6V2)
  N-[(R)-4-phosphopantothenoyl]-L-cysteine + H(+) = (R)-4'-phosphopantetheine + CO2 [RHEA:16793]
  (R)-4'-phosphopantothenate + L-cysteine + CTP = N-[(R)-4-phosphopantothenoyl]-L-cysteine + CMP + diphosphate + H(+) [RHEA:19397]
Step 4 of 5: pantetheine-phosphate adenylyltransferase (EC 2.7.7.3). Genes: coaD (INP52_04285, A0A7S7RV87)
  (R)-4'-phosphopantetheine + ATP + H(+) = 3'-dephospho-CoA + diphosphate [RHEA:19801]
Step 5 of 5: dephospho-CoA kinase (EC 2.7.1.24). Genes: coaE (INP52_03370, A0A7S7M9M7)
  3'-dephospho-CoA + ATP = ADP + CoA + H(+) [RHEA:18245]

Pathway: coenzyme A biosynthesis (cofactor biosynthesis) in Thermophilibacter immobilis.
